Organism: [Ruminococcus] lactaris ATCC 29176. Proteins placed by automatic annotation (unreviewed entries).

Sub-pathway: glycine from L-serine
Step 1 of 1: glycine hydroxymethyltransferase (EC 2.1.2.1). Genes: glyA (RUMLAC_00088, B5CKX4)
  (6R)-5,10-methylene-5,6,7,8-tetrahydrofolate + glycine + H2O = (6S)-5,6,7,8-tetrahydrofolate + L-serine [RHEA:15481]

Pathway: glycine biosynthesis (amino-acid biosynthesis) in [Ruminococcus] lactaris ATCC 29176.
